Organism: Zoysia pacifica
Source: PlantRegMap (part 5 of 6)
Method: promoter motif matches that lie in conserved elements or pass the FunTFBS conservation filter

Targets with a motif in a conserved element, continued:
Zpz_sc04109.1.g00040.1.am.mk, Zpz_sc02067.1.g00030.1.sm.mkhc, Zpz_sc00529.1.g00170.1.am.mk, Zpz_sc00638.1.g00210.1.am.mkhc, Zpz_sc01148.1.g00150.1.sm.mkhc, Zpz_sc02722.1.g00030.1.am.mkhc, Zpz_sc00015.1.g00720.1.sm.mkhc, Zpz_sc03995.1.g00020.1.am.mk, Zpz_sc02790.1.g00040.1.sm.mk, Zpz_sc00785.1.g00220.1.am.mk, Zpz_sc00172.1.g00230.1.sm.mkhc, Zpz_sc02213.1.g00040.1.sm.mk, Zpz_sc02998.1.g00030.1.am.mk, Zpz_sc00187.1.g00120.1.sm.mk, Zpz_sc00400.1.g00080.1.sm.mkhc, Zpz_sc02349.1.g00040.1.sm.mkhc, Zpz_sc00607.1.g00090.1.sm.mkhc, Zpz_sc01072.1.g00120.1.sm.mkhc, Zpz_sc00002.1.g00280.1.sm.mkhc, Zpz_sc00242.1.g00460.1.sm.mk, Zpz_sc01647.1.g00190.1.sm.mkhc, Zpz_sc01101.1.g00230.1.sm.mk, Zpz_sc03360.1.g00070.1.sm.mk, Zpz_sc01184.1.g00040.1.sm.mkhc, Zpz_sc01194.1.g00020.1.sm.mk,
Zpz_sc01047.1.g00060.1.sm.mkhc, Zpz_sc03783.1.g00010.1.sm.mk, Zpz_sc03986.1.g00020.1.am.mk, Zpz_sc04516.1.g00010.1.am.mk, Zpz_sc03360.1.g00080.1.am.mk, Zpz_sc01421.1.g00080.1.am.mk, Zpz_sc00226.1.g00160.1.sm.mkhc, Zpz_sc02842.1.g00080.1.es.mkhc, Zpz_sc01271.1.g00090.1.sm.mkhc, Zpz_sc01729.1.g00150.1.sm.mkhc, Zpz_sc02860.1.g00050.1.sm.mk, Zpz_sc04822.1.g00020.1.sm.mk, Zpz_sc00134.1.g00080.1.sm.mk, Zpz_sc00691.1.g00090.1.am.mkhc, Zpz_sc00095.1.g00650.1.sm.mkhc, Zpz_sc00887.1.g00110.1.sm.mk, Zpz_sc00007.1.g01470.1.am.mk, Zpz_sc03480.1.g00060.1.sm.mkhc, Zpz_sc00020.1.g00610.1.sm.mkhc, Zpz_sc00015.1.g01020.1.sm.mkhc, Zpz_sc02946.1.g00090.1.am.mk, Zpz_sc01057.1.g00160.1.sm.mk, Zpz_sc00537.1.g00040.1.sm.mk, Zpz_sc00585.1.g00070.1.am.mk, Zpz_sc00058.1.g00080.1.sm.mkhc,
Zpz_sc00045.1.g00110.1.sm.mk, Zpz_sc00653.1.g00230.1.sm.mk, Zpz_sc00281.1.g00570.1.sm.mkhc, Zpz_sc00104.1.g00180.1.sm.mkhc, Zpz_sc00416.1.g00200.1.sm.mk, Zpz_sc01559.1.g00150.1.sm.mkhc, Zpz_sc00161.1.g00470.1.sm.mkhc, Zpz_sc00286.1.g00240.1.sm.mkhc, Zpz_sc00236.1.g00070.1.am.mk, Zpz_sc00164.1.g00400.1.am.mk, Zpz_sc00483.1.g00160.1.sm.mk, Zpz_sc00529.1.g00260.1.am.mk, Zpz_sc04707.1.g00050.1.am.mk, Zpz_sc00310.1.g00210.1.am.mk, Zpz_sc01228.1.g00030.1.sm.mk, Zpz_sc04510.1.g00040.1.sm.mkhc, Zpz_sc00189.1.g00220.1.sm.mkhc, Zpz_sc01108.1.g00060.1.am.mk, Zpz_sc00355.1.g00120.1.sm.mkhc, Zpz_sc01066.1.g00280.1.am.mk, Zpz_sc00793.1.g00140.1.sm.mk, Zpz_sc03615.1.g00010.1.am.mk, Zpz_sc00327.1.g00040.1.sm.mk, Zpz_sc00530.1.g00270.1.am.mkhc, Zpz_sc00356.1.g00450.1.sm.mkhc,
Zpz_sc00881.1.g00060.1.sm.mk, Zpz_sc01011.1.g00060.1.am.mk, Zpz_sc00045.1.g00560.1.am.mk, Zpz_sc02922.1.g00050.1.am.mk, Zpz_sc00707.1.g00150.1.sm.mkhc, Zpz_sc02204.1.g00010.1.am.mk, Zpz_sc02131.1.g00100.1.sm.mk, Zpz_sc00020.1.g00850.1.sm.mkhc, Zpz_sc00587.1.g00210.1.sm.mk, Zpz_sc00110.1.g00610.1.am.mkhc, Zpz_sc00181.1.g00150.1.sm.mkhc, Zpz_sc00595.1.g00200.1.sm.mkhc, Zpz_sc02278.1.g00040.1.sm.mkhc, Zpz_sc03534.1.g00060.1.sm.mk, Zpz_sc00412.1.g00320.1.sm.mk, Zpz_sc02210.1.g00060.1.sm.mk, Zpz_sc02668.1.g00010.1.am.mk, Zpz_sc02794.1.g00070.1.am.mk, Zpz_sc03839.1.g00040.1.sm.mkhc, Zpz_sc02985.1.g00040.1.am.mk, Zpz_sc00157.1.g00290.1.am.mk, Zpz_sc00069.1.g00060.1.am.mk, Zpz_sc00318.1.g00080.1.sm.mkhc, Zpz_sc02079.1.g00070.1.am.mk, Zpz_sc00168.1.g00430.1.sm.mk,
Zpz_sc00730.1.g00230.1.sm.mk, Zpz_sc00205.1.g00060.1.sm.mkhc, Zpz_sc00134.1.g00070.1.am.mk, Zpz_sc00717.1.g00200.1.sm.mkhc, Zpz_sc00161.1.g00130.1.am.mk, Zpz_sc02615.1.g00070.1.sm.mk, Zpz_sc02148.1.g00060.1.am.mk, Zpz_sc00013.1.g00610.1.sm.mk, Zpz_sc00030.1.g00660.1.sm.mk, Zpz_sc00202.1.g00130.1.am.mk, Zpz_sc01156.1.g00040.1.am.mk, Zpz_sc02410.1.g00080.1.sm.mkhc, Zpz_sc02678.1.g00090.1.sm.mk, Zpz_sc00239.1.g00040.1.am.mk, Zpz_sc01211.1.g00180.1.am.mkhc, Zpz_sc01518.1.g00020.1.sm.mkhc, Zpz_sc01708.1.g00030.1.am.mk, Zpz_sc02393.1.g00070.1.sm.mkhc, Zpz_sc02419.1.g00080.1.am.mkhc, Zpz_sc00820.1.g00050.1.sm.mk, Zpz_sc01088.1.g00120.1.sm.mk, Zpz_sc03573.1.g00070.1.sm.mkhc, Zpz_sc05147.1.g00040.1.am.mk, Zpz_sc00739.1.g00130.1.sm.mk, Zpz_sc00001.1.g00430.1.am.mk,
Zpz_sc01281.1.g00030.1.am.mk, Zpz_sc01365.1.g00040.1.sm.mkhc, Zpz_sc03070.1.g00030.1.am.mk, Zpz_sc01135.1.g00140.1.sm.mk, Zpz_sc03852.1.g00040.1.sm.mk, Zpz_sc00633.1.g00250.1.sm.mk, Zpz_sc02069.1.g00030.1.sm.mkhc, Zpz_sc00039.1.g00700.1.sm.mkhc, Zpz_sc01324.1.g00080.1.sm.mk, Zpz_sc00356.1.g00330.1.sm.mk, Zpz_sc01944.1.g00040.1.sm.mk, Zpz_sc00367.1.g00030.1.am.mk, Zpz_sc01479.1.g00060.1.sm.mkhc, Zpz_sc00746.1.g00070.1.sm.mkhc, Zpz_sc00368.1.g00290.1.am.mk, Zpz_sc00851.1.g00200.1.am.mk, Zpz_sc00491.1.g00330.1.sm.mkhc, Zpz_sc00079.1.g00150.1.am.mk, Zpz_sc00533.1.g00030.1.am.mk, Zpz_sc00148.1.g00120.1.sm.mkhc, Zpz_sc02458.1.g00090.1.am.mkhc, Zpz_sc00419.1.g00210.1.sm.mk, Zpz_sc01309.1.g00070.1.sm.mkhc, Zpz_sc00990.1.g00060.1.am.mk, Zpz_sc00121.1.g00100.1.am.mk,
Zpz_sc00434.1.g00270.1.am.mk, Zpz_sc00650.1.g00320.1.am.mk, Zpz_sc00069.1.g00670.1.am.mkhc, Zpz_sc01572.1.g00070.1.am.mk, Zpz_sc00595.1.g00330.1.sm.mk, Zpz_sc03016.1.g00040.1.am.mk, Zpz_sc00302.1.g00180.1.sm.mkhc, Zpz_sc01042.1.g00270.1.am.mk, Zpz_sc01919.1.g00180.1.sm.mk, Zpz_sc00652.1.g00230.1.sm.mkhc, Zpz_sc00046.1.g00860.1.sm.mkhc, Zpz_sc00944.1.g00060.1.sm.mkhc, Zpz_sc01055.1.g00180.1.am.mkhc, Zpz_sc01218.1.g00070.1.sm.mk, Zpz_sc00919.1.g00180.1.sm.mk, Zpz_sc01223.1.g00080.1.sm.mkhc, Zpz_sc00733.1.g00270.1.sm.mkhc, Zpz_sc03882.1.g00060.1.sm.mk, Zpz_sc01400.1.g00050.1.sm.mk, Zpz_sc02882.1.g00020.1.am.mk, Zpz_sc00113.1.g00340.1.am.mk, Zpz_sc01729.1.g00100.1.am.mk, Zpz_sc00013.1.g01030.1.sm.mk, Zpz_sc02593.1.g00030.1.am.mk, Zpz_sc00338.1.g00400.1.sm.mk,
Zpz_sc02236.1.g00090.1.am.mk, Zpz_sc01131.1.g00130.1.am.mk, Zpz_sc00435.1.g00390.1.sm.mkhc, Zpz_sc01770.1.g00100.1.sm.mk, Zpz_sc00346.1.g00330.1.sm.mkhc, Zpz_sc00644.1.g00140.1.sm.mk, Zpz_sc00361.1.g00110.1.am.mkhc, Zpz_sc01168.1.g00210.1.sm.mkhc, Zpz_sc01335.1.g00040.1.sm.mkhc, Zpz_sc03881.1.g00050.1.sm.mkhc, Zpz_sc00367.1.g00020.1.sm.mkhc, Zpz_sc01852.1.g00070.1.am.mk, Zpz_sc01021.1.g00040.1.am.mk, Zpz_sc00186.1.g00240.1.sm.mkhc, Zpz_sc00478.1.g00050.1.am.mkhc, Zpz_sc00151.1.g00330.1.sm.mk, Zpz_sc01707.1.g00130.1.am.mk, Zpz_sc00234.1.g00140.1.sm.mkhc, Zpz_sc00838.1.g00200.1.sm.mkhc, Zpz_sc00932.1.g00080.1.sm.mkhc, Zpz_sc03628.1.g00070.1.am.mk, Zpz_sc01988.1.g00140.1.am.mk, Zpz_sc00239.1.g00420.1.am.mk, Zpz_sc01269.1.g00040.1.sm.mk, Zpz_sc01706.1.g00120.1.sm.mkhc,
Zpz_sc00235.1.g00260.1.am.mk, Zpz_sc00896.1.g00050.1.am.mk, Zpz_sc01248.1.g00250.1.sm.mk, Zpz_sc01346.1.g00080.1.sm.mkhc, Zpz_sc01019.1.g00220.1.sm.mkhc, Zpz_sc00903.1.g00070.1.sm.mk, Zpz_sc00068.1.g00290.1.am.mk, Zpz_sc02958.1.g00010.1.sm.mkhc, Zpz_sc03660.1.g00030.1.sm.mk, Zpz_sc00050.1.g00060.1.sm.mkhc, Zpz_sc00493.1.g00020.1.sm.mkhc, Zpz_sc00143.1.g00050.1.am.mkhc, Zpz_sc00889.1.g00050.1.am.mk, Zpz_sc02210.1.g00090.1.sm.mkhc, Zpz_sc00181.1.g00340.1.am.mk, Zpz_sc00017.1.g00250.1.sm.mkhc, Zpz_sc02627.1.g00020.1.sm.mkhc, Zpz_sc00121.1.g00430.1.sm.mkhc, Zpz_sc00058.1.g00170.1.am.mk, Zpz_sc00829.1.g00120.1.sm.mkhc, Zpz_sc01124.1.g00120.1.sm.mkhc, Zpz_sc00117.1.g00100.1.sm.mkhc, Zpz_sc00410.1.g00100.1.sm.mk, Zpz_sc00015.1.g00280.1.am.mkhc, Zpz_sc01011.1.g00050.1.am.mk,
Zpz_sc00017.1.g00410.1.sm.mk, Zpz_sc00339.1.g00170.1.sm.mkhc, Zpz_sc04474.1.g00010.1.am.mk, Zpz_sc00277.1.g00310.1.am.mk, Zpz_sc00032.1.g00530.1.sm.mkhc, Zpz_sc04050.1.g00050.1.sm.mkhc, Zpz_sc00702.1.g00070.1.sm.mkhc, Zpz_sc00530.1.g00320.1.sm.mk, Zpz_sc00544.1.g00140.1.am.mk, Zpz_sc00632.1.g00350.1.am.mkhc, Zpz_sc00167.1.g00080.1.sm.mkhc, Zpz_sc03244.1.g00070.1.am.mk, Zpz_sc03344.1.g00020.1.sm.mk, Zpz_sc00931.1.g00050.1.am.mk, Zpz_sc00889.1.g00100.1.sm.mkhc, Zpz_sc00524.1.g00090.1.sm.mkhc, Zpz_sc04894.1.g00030.1.am.mk, Zpz_sc00015.1.g01130.1.sm.mk, Zpz_sc00145.1.g00400.1.am.mk, Zpz_sc00087.1.g00090.1.sm.mk, Zpz_sc01862.1.g00170.1.am.mkhc, Zpz_sc00744.1.g00140.1.sm.mk, Zpz_sc02953.1.g00020.1.es.mkhc, Zpz_sc01603.1.g00100.1.am.mk, Zpz_sc02958.1.g00080.1.sm.mk,
Zpz_sc00007.1.g00330.1.sm.mk, Zpz_sc00497.1.g00280.1.sm.mk, Zpz_sc02986.1.g00060.1.sm.mk, Zpz_sc00197.1.g00200.1.sm.mk, Zpz_sc00951.1.g00040.1.sm.mk, Zpz_sc04790.1.g00010.1.sm.mkhc, Zpz_sc04304.1.g00040.1.am.mk, Zpz_sc00518.1.g00080.1.sm.mkhc, Zpz_sc00633.1.g00380.1.sm.mkhc, Zpz_sc00027.1.g01060.1.sm.mkhc, Zpz_sc00449.1.g00070.1.sm.mkhc, Zpz_sc00730.1.g00090.1.am.mkhc, Zpz_sc02394.1.g00030.1.am.mkhc, Zpz_sc00735.1.g00020.1.am.mk, Zpz_sc01192.1.g00240.1.sm.mk, Zpz_sc00521.1.g00430.1.sm.mk, Zpz_sc00243.1.g00150.1.am.mk, Zpz_sc04343.1.g00030.1.am.mk, Zpz_sc01894.1.g00170.1.sm.mkhc, Zpz_sc01822.1.g00010.1.am.mk, Zpz_sc04081.1.g00030.1.sm.mkhc, Zpz_sc00246.1.g00230.1.am.mk, Zpz_sc00157.1.g00500.1.sm.mk, Zpz_sc01253.1.g00050.1.sm.mk, Zpz_sc03262.1.g00020.1.am.mk,
Zpz_sc00283.1.g00020.1.sm.mkhc, Zpz_sc01789.1.g00050.1.sm.mk, Zpz_sc01697.1.g00070.1.am.mkhc, Zpz_sc00495.1.g00040.1.am.mk, Zpz_sc01680.1.g00010.1.sm.mkhc, Zpz_sc00350.1.g00380.1.sm.mkhc, Zpz_sc00385.1.g00090.1.am.mkhc, Zpz_sc05139.1.g00010.1.am.mk, Zpz_sc00148.1.g00220.1.am.mk, Zpz_sc00859.1.g00060.1.sm.mk, Zpz_sc04014.1.g00030.1.am.mk, Zpz_sc00099.1.g00020.1.am.mk, Zpz_sc00859.1.g00070.1.sm.mk, Zpz_sc02214.1.g00030.1.sm.mk, Zpz_sc00964.1.g00280.1.sm.mkhc, Zpz_sc01521.1.g00080.1.sm.mkhc, Zpz_sc00092.1.g00210.1.sm.mkhc, Zpz_sc00113.1.g00590.1.am.mkhc, Zpz_sc00316.1.g00360.1.am.mkhc, Zpz_sc00169.1.g00180.1.am.mkhc, Zpz_sc00522.1.g00340.1.sm.mk, Zpz_sc00134.1.g00610.1.sm.mkhc, Zpz_sc00134.1.g00600.1.sm.mk, Zpz_sc02522.1.g00040.1.sm.mkhc, Zpz_sc01729.1.g00120.1.sm.mk,
Zpz_sc00579.1.g00110.1.sm.mk, Zpz_sc00200.1.g00030.1.sm.mkhc, Zpz_sc00527.1.g00260.1.am.mkhc, Zpz_sc00992.1.g00140.1.am.mk, Zpz_sc00090.1.g00690.1.am.mk, Zpz_sc02487.1.g00010.1.am.mk, Zpz_sc00712.1.g00060.1.am.mk, Zpz_sc00035.1.g00470.1.am.mk, Zpz_sc04224.1.g00060.1.am.mk, Zpz_sc00684.1.g00140.1.am.mk, Zpz_sc00148.1.g00060.1.sm.mk, Zpz_sc02446.1.g00110.1.am.mk, Zpz_sc00002.1.g01730.1.am.mk, Zpz_sc02750.1.g00010.1.sm.mkhc, Zpz_sc00458.1.g00040.1.sm.mkhc, Zpz_sc03021.1.g00080.1.am.mk, Zpz_sc01623.1.g00050.1.sm.mkhc, Zpz_sc00984.1.g00010.1.am.mk, Zpz_sc03030.1.g00020.1.am.mk, Zpz_sc00034.1.g00280.1.sm.mkhc, Zpz_sc00622.1.g00140.1.sm.mk, Zpz_sc00361.1.g00050.1.am.mk, Zpz_sc01244.1.g00080.1.am.mk, Zpz_sc00022.1.g00740.1.sm.mkhc, Zpz_sc00002.1.g00550.1.am.mk,
Zpz_sc00496.1.g00120.1.sm.mk, Zpz_sc02379.1.g00010.1.sm.mkhc, Zpz_sc01870.1.g00050.1.am.mk, Zpz_sc01017.1.g00040.1.am.mk, Zpz_sc00830.1.g00090.1.am.mk, Zpz_sc00385.1.g00110.1.sm.mkhc, Zpz_sc02508.1.g00080.1.sm.mk, Zpz_sc01112.1.g00110.1.sm.mkhc, Zpz_sc00452.1.g00290.1.sm.mk, Zpz_sc01161.1.g00150.1.am.mk, Zpz_sc01241.1.g00150.1.am.mkhc, Zpz_sc02758.1.g00040.1.sm.mkhc, Zpz_sc00235.1.g00160.1.am.mk, Zpz_sc00200.1.g00040.1.sm.mk, Zpz_sc00084.1.g00330.1.sm.mk, Zpz_sc00530.1.g00120.1.sm.mk, Zpz_sc02219.1.g00040.1.sm.mkhc, Zpz_sc02356.1.g00020.1.am.mk, Zpz_sc00906.1.g00110.1.sm.mkhc, Zpz_sc04796.1.g00030.1.sm.mkhc, Zpz_sc00091.1.g00460.1.sm.mkhc, Zpz_sc00863.1.g00100.1.sm.mkhc, Zpz_sc00244.1.g00140.1.am.mk, Zpz_sc01019.1.g00260.1.am.mkhc, Zpz_sc02144.1.g00170.1.sm.mkhc,
Zpz_sc02317.1.g00070.1.sm.mkhc, Zpz_sc01013.1.g00150.1.am.mk, Zpz_sc00115.1.g00070.1.sm.mk, Zpz_sc00232.1.g00480.1.sm.mkhc, Zpz_sc01172.1.g00060.1.sm.mkhc, Zpz_sc02597.1.g00060.1.am.mk, Zpz_sc00013.1.g01280.1.sm.mk, Zpz_sc02498.1.g00040.1.sm.mk, Zpz_sc05182.1.g00030.1.sm.mkhc, Zpz_sc00645.1.g00050.1.sm.mkhc, Zpz_sc01217.1.g00080.1.sm.mkhc, Zpz_sc00274.1.g00020.1.am.mk, Zpz_sc04459.1.g00030.1.sm.mk, Zpz_sc00134.1.g00550.1.sm.mkhc, Zpz_sc00443.1.g00030.1.am.mk, Zpz_sc00263.1.g00230.1.sm.mkhc, Zpz_sc01119.1.g00010.1.sm.mk, Zpz_sc00406.1.g00280.1.am.mk, Zpz_sc01479.1.g00120.1.sm.mkhc, Zpz_sc04688.1.g00010.1.am.mk, Zpz_sc00242.1.g00200.1.sm.mkhc, Zpz_sc03960.1.g00010.1.sm.mkhc, Zpz_sc05026.1.g00010.1.am.mk, Zpz_sc02902.1.g00100.1.sm.mk, Zpz_sc01271.1.g00170.1.sm.mk,
Zpz_sc00935.1.g00040.1.sm.mkhc, Zpz_sc00020.1.g00590.1.am.mk, Zpz_sc00148.1.g00700.1.sm.mkhc, Zpz_sc00893.1.g00210.1.sm.mk, Zpz_sc04610.1.g00040.1.am.mk, Zpz_sc00244.1.g00160.1.sm.mkhc, Zpz_sc00798.1.g00140.1.am.mk, Zpz_sc00327.1.g00240.1.sm.mkhc, Zpz_sc00868.1.g00120.1.am.mkhc, Zpz_sc00104.1.g00300.1.sm.mk, Zpz_sc00268.1.g00030.1.am.mk, Zpz_sc00461.1.g00250.1.am.mkhc, Zpz_sc00526.1.g00180.1.am.mk, Zpz_sc01608.1.g00070.1.es.mkhc, Zpz_sc00060.1.g00810.1.sm.mkhc, Zpz_sc00213.1.g00050.1.am.mk, Zpz_sc01633.1.g00120.1.am.mk, Zpz_sc00243.1.g00170.1.am.mkhc, Zpz_sc00124.1.g00440.1.sm.mk, Zpz_sc02584.1.g00030.1.sm.mkhc, Zpz_sc01986.1.g00010.1.am.mk, Zpz_sc00322.1.g00260.1.sm.mkhc, Zpz_sc00289.1.g00100.1.am.mk, Zpz_sc03360.1.g00030.1.sm.mkhc, Zpz_sc00486.1.g00110.1.sm.mkhc,
Zpz_sc01556.1.g00120.1.sm.mkhc, Zpz_sc00782.1.g00290.1.sm.mk, Zpz_sc00095.1.g00370.1.sm.mk, Zpz_sc01662.1.g00160.1.sm.mk, Zpz_sc00121.1.g00250.1.sm.mkhc, Zpz_sc00554.1.g00240.1.am.mk, Zpz_sc02329.1.g00040.1.sm.mkhc, Zpz_sc00013.1.g00100.1.sm.mkhc, Zpz_sc00389.1.g00380.1.am.mkhc, Zpz_sc03827.1.g00040.1.sm.mkhc, Zpz_sc00108.1.g00080.1.sm.mkhc, Zpz_sc00358.1.g00180.1.am.mk, Zpz_sc00004.1.g00330.1.sm.mkhc, Zpz_sc00470.1.g00040.1.sm.mkhc, Zpz_sc01700.1.g00100.1.am.mk, Zpz_sc02636.1.g00080.1.sm.mkhc, Zpz_sc00030.1.g00620.1.sm.mkhc, Zpz_sc00196.1.g00500.1.sm.mkhc, Zpz_sc00034.1.g00850.1.am.mkhc, Zpz_sc01282.1.g00140.1.sm.mkhc, Zpz_sc00063.1.g00250.1.am.mk, Zpz_sc00013.1.g00540.1.sm.mkhc, Zpz_sc00092.1.g00440.1.am.mk, Zpz_sc00016.1.g00470.1.am.mk, Zpz_sc03089.1.g00060.1.sm.mkhc,
Zpz_sc01045.1.g00210.1.sm.mkhc, Zpz_sc00339.1.g00120.1.sm.mkhc, Zpz_sc00506.1.g00170.1.am.mk, Zpz_sc00565.1.g00200.1.am.mk, Zpz_sc00746.1.g00030.1.am.mk, Zpz_sc00986.1.g00300.1.sm.mk, Zpz_sc00003.1.g02020.1.sm.mk, Zpz_sc02621.1.g00080.1.sm.mkhc, Zpz_sc03084.1.g00010.1.sm.mk, Zpz_sc00227.1.g00270.1.am.mk, Zpz_sc02867.1.g00030.1.am.mk, Zpz_sc00341.1.g00170.1.sm.mkhc, Zpz_sc02634.1.g00050.1.am.mk, Zpz_sc01847.1.g00120.1.sm.mk, Zpz_sc01627.1.g00110.1.am.mk, Zpz_sc00187.1.g00510.1.am.mk, Zpz_sc02131.1.g00040.1.am.mk, Zpz_sc00435.1.g00260.1.sm.mkhc, Zpz_sc00535.1.g00360.1.am.mk, Zpz_sc03965.1.g00010.1.sm.mk, Zpz_sc00344.1.g00030.1.am.mk, Zpz_sc01190.1.g00240.1.am.mkhc, Zpz_sc04440.1.g00010.1.am.mk, Zpz_sc00266.1.g00110.1.am.mk, Zpz_sc00064.1.g00210.1.sm.mk,
Zpz_sc00001.1.g01910.1.sm.mkhc, Zpz_sc01503.1.g00010.1.am.mk, Zpz_sc00555.1.g00090.1.sm.mkhc, Zpz_sc00194.1.g00120.1.sm.mk, Zpz_sc00588.1.g00130.1.am.mk, Zpz_sc00899.1.g00200.1.sm.mkhc, Zpz_sc01746.1.g00060.1.am.mk, Zpz_sc00206.1.g00170.1.sm.mkhc, Zpz_sc00615.1.g00130.1.am.mk, Zpz_sc00495.1.g00220.1.sm.mkhc, Zpz_sc02084.1.g00040.1.sm.mkhc, Zpz_sc00171.1.g00020.1.am.mk, Zpz_sc00576.1.g00130.1.am.mkhc, Zpz_sc01945.1.g00040.1.sm.mkhc, Zpz_sc04650.1.g00030.1.am.mk, Zpz_sc00835.1.g00260.1.sm.mkhc, Zpz_sc00121.1.g00330.1.am.mk, Zpz_sc00106.1.g00060.1.sm.mkhc, Zpz_sc04040.1.g00010.1.sm.mkhc, Zpz_sc03640.1.g00070.1.sm.mk, Zpz_sc01367.1.g00020.1.am.mkhc, Zpz_sc01677.1.g00130.1.am.mkhc, Zpz_sc01713.1.g00020.1.am.mkhc, Zpz_sc01310.1.g00040.1.sm.mkhc, Zpz_sc03054.1.g00040.1.sm.mkhc,
Zpz_sc00111.1.g00120.1.am.mk, Zpz_sc00029.1.g00130.1.am.mk, Zpz_sc00406.1.g00220.1.sm.mkhc, Zpz_sc00001.1.g00980.1.sm.mk, Zpz_sc00371.1.g00100.1.sm.mk, Zpz_sc02392.1.g00060.1.am.mk, Zpz_sc02359.1.g00090.1.am.mk, Zpz_sc00294.1.g00160.1.sm.mk, Zpz_sc00286.1.g00090.1.sm.mkhc, Zpz_sc00277.1.g00100.1.sm.mkhc, Zpz_sc00419.1.g00330.1.sm.mkhc, Zpz_sc00841.1.g00240.1.sm.mkhc, Zpz_sc00244.1.g00220.1.am.mk, Zpz_sc00140.1.g00300.1.sm.mkhc, Zpz_sc00645.1.g00130.1.am.mk, Zpz_sc00103.1.g00180.1.sm.mkhc, Zpz_sc00060.1.g00670.1.am.mk, Zpz_sc00030.1.g00430.1.am.mk, Zpz_sc00671.1.g00140.1.sm.mkhc, Zpz_sc00039.1.g00340.1.am.mk, Zpz_sc00022.1.g00880.1.sm.mk, Zpz_sc00254.1.g00260.1.sm.mkhc, Zpz_sc00779.1.g00090.1.am.mkhc, Zpz_sc00269.1.g00150.1.sm.mkhc, Zpz_sc00058.1.g00850.1.sm.mk,
Zpz_sc01012.1.g00110.1.sm.mk, Zpz_sc02028.1.g00050.1.am.mkhc, Zpz_sc01982.1.g00100.1.am.mk, Zpz_sc00200.1.g00070.1.sm.mkhc, Zpz_sc00065.1.g00060.1.sm.mk, Zpz_sc04086.1.g00010.1.am.mk, Zpz_sc01405.1.g00070.1.sm.mkhc, Zpz_sc01154.1.g00120.1.am.mk, Zpz_sc00339.1.g00360.1.am.mk, Zpz_sc03811.1.g00010.1.am.mk, Zpz_sc01871.1.g00060.1.am.mk, Zpz_sc03304.1.g00040.1.am.mk, Zpz_sc00029.1.g00270.1.sm.mkhc, Zpz_sc02131.1.g00070.1.am.mkhc, Zpz_sc01656.1.g00010.1.am.mk, Zpz_sc01410.1.g00110.1.sm.mkhc, Zpz_sc01962.1.g00060.1.sm.mk, Zpz_sc00389.1.g00410.1.sm.mk, Zpz_sc01122.1.g00090.1.am.mk, Zpz_sc01443.1.g00140.1.sm.mkhc, Zpz_sc01095.1.g00150.1.sm.mkhc, Zpz_sc00001.1.g00760.1.sm.mkhc, Zpz_sc02241.1.g00020.1.am.mk, Zpz_sc03830.1.g00030.1.sm.mk, Zpz_sc00004.1.g01350.1.am.mk,
Zpz_sc00032.1.g00540.1.sm.mk, Zpz_sc00253.1.g00470.1.am.mk, Zpz_sc00691.1.g00130.1.sm.mk, Zpz_sc03038.1.g00030.1.am.mk, Zpz_sc00628.1.g00300.1.am.mk, Zpz_sc02620.1.g00010.1.sm.mk, Zpz_sc02228.1.g00030.1.sm.mkhc, Zpz_sc01136.1.g00010.1.sm.mkhc, Zpz_sc00169.1.g00360.1.am.mk, Zpz_sc00155.1.g00130.1.sm.mk, Zpz_sc00986.1.g00150.1.sm.mk, Zpz_sc00292.1.g00360.1.am.mkhc, Zpz_sc02874.1.g00060.1.sm.mkhc, Zpz_sc03007.1.g00120.1.am.mk, Zpz_sc01484.1.g00020.1.am.mkhc, Zpz_sc00890.1.g00140.1.sm.mkhc, Zpz_sc00328.1.g00150.1.am.mk, Zpz_sc01278.1.g00170.1.sm.mk, Zpz_sc00297.1.g00160.1.sm.mk, Zpz_sc00090.1.g00730.1.sm.mkhc, Zpz_sc00916.1.g00220.1.sm.mk, Zpz_sc00483.1.g00030.1.sm.mk, Zpz_sc00426.1.g00340.1.am.mk, Zpz_sc01727.1.g00090.1.am.mk, Zpz_sc00902.1.g00070.1.am.mk,
Zpz_sc01795.1.g00050.1.am.mk, Zpz_sc00532.1.g00280.1.sm.mkhc, Zpz_sc00055.1.g00150.1.sm.mkhc, Zpz_sc00046.1.g01010.1.sm.mkhc, Zpz_sc00926.1.g00090.1.am.mk, Zpz_sc00042.1.g00100.1.am.mk, Zpz_sc01908.1.g00040.1.am.mk, Zpz_sc04400.1.g00030.1.am.mk, Zpz_sc00029.1.g00470.1.am.mk, Zpz_sc02757.1.g00030.1.sm.mk, Zpz_sc00088.1.g00380.1.am.mk, Zpz_sc01506.1.g00150.1.am.mk, Zpz_sc00730.1.g00140.1.sm.mkhc, Zpz_sc00113.1.g00630.1.sm.mkhc, Zpz_sc02694.1.g00080.1.sm.mk, Zpz_sc01420.1.g00040.1.sm.mk, Zpz_sc00390.1.g00190.1.sm.mkhc, Zpz_sc02647.1.g00110.1.sm.mkhc, Zpz_sc02562.1.g00060.1.sm.mk, Zpz_sc01683.1.g00170.1.es.mkhc, Zpz_sc01489.1.g00160.1.am.mk, Zpz_sc00171.1.g00680.1.sm.mkhc, Zpz_sc00103.1.g00380.1.am.mk, Zpz_sc00443.1.g00020.1.am.mk, Zpz_sc00604.1.g00040.1.sm.mk,
Zpz_sc00999.1.g00040.1.sm.mkhc, Zpz_sc01536.1.g00050.1.am.mk, Zpz_sc01039.1.g00040.1.am.mk, Zpz_sc01267.1.g00060.1.sm.mkhc, Zpz_sc04589.1.g00030.1.am.mk, Zpz_sc00533.1.g00150.1.sm.mk, Zpz_sc01845.1.g00060.1.sm.mkhc, Zpz_sc01266.1.g00040.1.sm.mkhc, Zpz_sc02092.1.g00160.1.am.mk, Zpz_sc00496.1.g00060.1.sm.mk, Zpz_sc02785.1.g00070.1.am.mk, Zpz_sc00854.1.g00230.1.am.mk, Zpz_sc00090.1.g00530.1.am.mk, Zpz_sc00523.1.g00290.1.sm.mkhc, Zpz_sc00291.1.g00080.1.sm.mkhc, Zpz_sc02071.1.g00050.1.sm.mkhc, Zpz_sc01696.1.g00180.1.am.mk, Zpz_sc00188.1.g00110.1.am.mk, Zpz_sc05047.1.g00010.1.sm.mk, Zpz_sc00851.1.g00220.1.sm.mkhc, Zpz_sc04068.1.g00040.1.sm.mkhc, Zpz_sc01318.1.g00080.1.sm.mk, Zpz_sc00556.1.g00190.1.sm.mkhc, Zpz_sc00242.1.g00150.1.sm.mk, Zpz_sc01325.1.g00180.1.am.mk,
Zpz_sc01368.1.g00140.1.sm.mkhc, Zpz_sc01374.1.g00030.1.sm.mkhc, Zpz_sc00419.1.g00250.1.sm.mkhc, Zpz_sc01140.1.g00110.1.sm.mkhc, Zpz_sc00793.1.g00220.1.am.mk, Zpz_sc00569.1.g00350.1.am.mk, Zpz_sc01966.1.g00110.1.am.mk, Zpz_sc03134.1.g00020.1.am.mk, Zpz_sc03307.1.g00050.1.am.mk, Zpz_sc00831.1.g00200.1.am.mk, Zpz_sc02285.1.g00100.1.sm.mk, Zpz_sc01515.1.g00100.1.sm.mkhc, Zpz_sc00258.1.g00090.1.sm.mkhc, Zpz_sc02856.1.g00010.1.am.mk, Zpz_sc00839.1.g00050.1.am.mkhc, Zpz_sc04027.1.g00060.1.sm.mk, Zpz_sc00125.1.g00370.1.sm.mk, Zpz_sc01387.1.g00220.1.am.mk, Zpz_sc00019.1.g00220.1.am.mkhc, Zpz_sc03259.1.g00070.1.sm.mkhc, Zpz_sc00356.1.g00420.1.sm.mkhc, Zpz_sc00435.1.g00250.1.sm.mk, Zpz_sc02465.1.g00110.1.sm.mk, Zpz_sc00876.1.g00150.1.am.mkhc, Zpz_sc00020.1.g00280.1.sm.mkhc,
Zpz_sc00286.1.g00040.1.es.mkhc, Zpz_sc00273.1.g00140.1.am.mk, Zpz_sc00445.1.g00250.1.sm.mk, Zpz_sc00893.1.g00180.1.sm.mk, Zpz_sc01221.1.g00120.1.am.mk, Zpz_sc01455.1.g00150.1.sm.mkhc, Zpz_sc01408.1.g00130.1.am.mk, Zpz_sc02919.1.g00100.1.am.mk, Zpz_sc02681.1.g00100.1.am.mk, Zpz_sc00801.1.g00060.1.am.mk, Zpz_sc01185.1.g00080.1.am.mk, Zpz_sc03517.1.g00030.1.am.mkhc, Zpz_sc00780.1.g00150.1.sm.mk, Zpz_sc00550.1.g00380.1.am.mkhc, Zpz_sc01662.1.g00210.1.am.mk, Zpz_sc00155.1.g00470.1.am.mk, Zpz_sc00121.1.g00560.1.sm.mkhc, Zpz_sc00533.1.g00110.1.am.mk, Zpz_sc02372.1.g00020.1.am.mk, Zpz_sc00206.1.g00480.1.sm.mkhc, Zpz_sc00286.1.g00120.1.am.mk, Zpz_sc00088.1.g00390.1.am.mkhc, Zpz_sc00245.1.g00060.1.sm.mkhc, Zpz_sc00756.1.g00110.1.am.mk, Zpz_sc00219.1.g00280.1.am.mk,
Zpz_sc03692.1.g00020.1.sm.mkhc, Zpz_sc01292.1.g00130.1.sm.mk, Zpz_sc01642.1.g00040.1.sm.mkhc, Zpz_sc00024.1.g00090.1.sm.mkhc, Zpz_sc00915.1.g00210.1.sm.mk, Zpz_sc01789.1.g00100.1.sm.mkhc, Zpz_sc02998.1.g00040.1.am.mk, Zpz_sc00665.1.g00290.1.sm.mkhc, Zpz_sc00058.1.g00180.1.am.mk, Zpz_sc00835.1.g00060.1.sm.mkhc, Zpz_sc00145.1.g00330.1.sm.mk, Zpz_sc00553.1.g00120.1.am.mk, Zpz_sc05075.1.g00020.1.am.mk, Zpz_sc00522.1.g00310.1.sm.mkhc, Zpz_sc04554.1.g00020.1.sm.mk, Zpz_sc04188.1.g00040.1.sm.mkhc, Zpz_sc00023.1.g00360.1.sm.mkhc, Zpz_sc00109.1.g00150.1.sm.mk, Zpz_sc02816.1.g00060.1.am.mk, Zpz_sc01919.1.g00090.1.am.mk, Zpz_sc01060.1.g00050.1.sm.mk, Zpz_sc00201.1.g00010.1.sm.mk, Zpz_sc00092.1.g00450.1.sm.mk, Zpz_sc02796.1.g00120.1.sm.mk, Zpz_sc00104.1.g00200.1.sm.mkhc,
Zpz_sc00053.1.g00140.1.am.mk, Zpz_sc00420.1.g00090.1.sm.mk, Zpz_sc00014.1.g00600.1.am.mk, Zpz_sc00606.1.g00090.1.am.mk, Zpz_sc04088.1.g00020.1.am.mk, Zpz_sc00029.1.g00730.1.sm.mkhc, Zpz_sc01720.1.g00200.1.es.mkhc, Zpz_sc01163.1.g00140.1.am.mkhc, Zpz_sc00466.1.g00100.1.am.mk, Zpz_sc03197.1.g00060.1.am.mk, Zpz_sc03750.1.g00040.1.am.mk, Zpz_sc02464.1.g00010.1.sm.mkhc, Zpz_sc03355.1.g00010.1.am.mk, Zpz_sc02898.1.g00050.1.am.mk, Zpz_sc00666.1.g00010.1.sm.mkhc, Zpz_sc00155.1.g00360.1.am.mkhc, Zpz_sc00351.1.g00050.1.sm.mk, Zpz_sc00557.1.g00220.1.am.mk, Zpz_sc02073.1.g00080.1.sm.mkhc, Zpz_sc00339.1.g00350.1.am.mk, Zpz_sc00703.1.g00290.1.es.mkhc, Zpz_sc00266.1.g00340.1.sm.mkhc, Zpz_sc00550.1.g00200.1.sm.mkhc, Zpz_sc01753.1.g00050.1.sm.mkhc, Zpz_sc00207.1.g00060.1.sm.mkhc,
Zpz_sc00168.1.g00290.1.sm.mkhc, Zpz_sc00068.1.g00030.1.sm.mkhc, Zpz_sc02298.1.g00100.1.sm.mk, Zpz_sc03563.1.g00060.1.am.mk, Zpz_sc04110.1.g00030.1.am.mkhc, Zpz_sc01552.1.g00160.1.sm.mkhc, Zpz_sc00595.1.g00310.1.am.mk, Zpz_sc01527.1.g00160.1.sm.mkhc, Zpz_sc00496.1.g00190.1.am.mk, Zpz_sc03475.1.g00040.1.sm.mkhc, Zpz_sc04378.1.g00030.1.sm.mkhc, Zpz_sc00614.1.g00280.1.sm.mkhc, Zpz_sc03974.1.g00010.1.sm.mk, Zpz_sc00002.1.g00420.1.am.mk, Zpz_sc00086.1.g00300.1.sm.mk, Zpz_sc01993.1.g00050.1.sm.mkhc, Zpz_sc01591.1.g00150.1.sm.mkhc, Zpz_sc00017.1.g00800.1.sm.mkhc, Zpz_sc00565.1.g00360.1.sm.mk, Zpz_sc00031.1.g01170.1.am.mk, Zpz_sc00268.1.g00200.1.sm.mk, Zpz_sc00349.1.g00280.1.sm.mkhc, Zpz_sc02333.1.g00050.1.sm.mk, Zpz_sc03580.1.g00090.1.am.mk, Zpz_sc01317.1.g00120.1.sm.mkhc,
Zpz_sc01315.1.g00070.1.sm.mk, Zpz_sc00133.1.g00030.1.sm.mk, Zpz_sc00288.1.g00140.1.am.mk, Zpz_sc02804.1.g00110.1.es.mkhc, Zpz_sc00361.1.g00320.1.am.mk, Zpz_sc02954.1.g00020.1.am.mk, Zpz_sc00004.1.g00770.1.sm.mk, Zpz_sc00286.1.g00370.1.am.mkhc, Zpz_sc02489.1.g00020.1.sm.mkhc, Zpz_sc01553.1.g00110.1.am.mk, Zpz_sc01948.1.g00080.1.sm.mkhc, Zpz_sc01148.1.g00160.1.sm.mk, Zpz_sc00365.1.g00250.1.sm.mkhc, Zpz_sc00880.1.g00100.1.sm.mkhc, Zpz_sc01034.1.g00110.1.sm.mkhc, Zpz_sc00013.1.g00510.1.sm.mk, Zpz_sc03569.1.g00030.1.am.mk, Zpz_sc02144.1.g00190.1.am.mk, Zpz_sc00053.1.g00620.1.am.mk, Zpz_sc02717.1.g00100.1.am.mk, Zpz_sc00923.1.g00210.1.sm.mkhc, Zpz_sc01563.1.g00060.1.sm.mk, Zpz_sc01081.1.g00240.1.am.mkhc, Zpz_sc00199.1.g00020.1.am.mk, Zpz_sc00986.1.g00160.1.am.mk,
Zpz_sc04877.1.g00010.1.am.mk, Zpz_sc01907.1.g00020.1.sm.mk, Zpz_sc01880.1.g00090.1.sm.mk, Zpz_sc00309.1.g00030.1.sm.mkhc, Zpz_sc01762.1.g00110.1.sm.mk, Zpz_sc00964.1.g00020.1.sm.mk, Zpz_sc05023.1.g00020.1.am.mk, Zpz_sc01425.1.g00100.1.sm.mk, Zpz_sc01188.1.g00170.1.am.mk, Zpz_sc01964.1.g00020.1.am.mk, Zpz_sc00046.1.g00540.1.am.mk, Zpz_sc00083.1.g00420.1.sm.mkhc, Zpz_sc00253.1.g00270.1.sm.mkhc, Zpz_sc00181.1.g00260.1.sm.mk, Zpz_sc00150.1.g00410.1.sm.mk, Zpz_sc03528.1.g00050.1.am.mk, Zpz_sc00046.1.g00360.1.sm.mkhc, Zpz_sc00935.1.g00010.1.am.mk, Zpz_sc01413.1.g00010.1.sm.mk, Zpz_sc00438.1.g00410.1.am.mkhc, Zpz_sc00278.1.g00320.1.sm.mkhc, Zpz_sc01431.1.g00120.1.sm.mkhc, Zpz_sc00780.1.g00030.1.am.mk, Zpz_sc00148.1.g00400.1.am.mkhc, Zpz_sc00322.1.g00600.1.sm.mk,
Zpz_sc01591.1.g00140.1.sm.mk, Zpz_sc00143.1.g00190.1.sm.mk, Zpz_sc00271.1.g00150.1.am.mk, Zpz_sc01697.1.g00140.1.am.mk, Zpz_sc00648.1.g00120.1.am.mk, Zpz_sc00027.1.g00080.1.sm.mkhc, Zpz_sc00495.1.g00210.1.am.mk, Zpz_sc00631.1.g00300.1.sm.mkhc, Zpz_sc01521.1.g00070.1.sm.mkhc, Zpz_sc04850.1.g00010.1.sm.mkhc, Zpz_sc05006.1.g00020.1.am.mk, Zpz_sc00565.1.g00380.1.am.mk, Zpz_sc02657.1.g00060.1.am.mk, Zpz_sc00374.1.g00310.1.sm.mkhc, Zpz_sc00015.1.g00990.1.sm.mk, Zpz_sc00322.1.g00570.1.sm.mkhc, Zpz_sc00096.1.g00610.1.sm.mkhc, Zpz_sc00814.1.g00130.1.sm.mkhc, Zpz_sc01331.1.g00040.1.sm.mkhc, Zpz_sc00919.1.g00090.1.am.mk, Zpz_sc02395.1.g00060.1.am.mk, Zpz_sc00197.1.g00090.1.am.mk, Zpz_sc02920.1.g00060.1.sm.mkhc, Zpz_sc00016.1.g00180.1.am.mkhc, Zpz_sc00146.1.g00100.1.am.mk,
Zpz_sc00336.1.g00440.1.sm.mkhc, Zpz_sc00034.1.g00130.1.sm.mk, Zpz_sc01210.1.g00230.1.am.mk, Zpz_sc00164.1.g00050.1.sm.mkhc, Zpz_sc03262.1.g00070.1.sm.mk, Zpz_sc00235.1.g00070.1.sm.mk, Zpz_sc01223.1.g00090.1.sm.mk, Zpz_sc00517.1.g00130.1.am.mk, Zpz_sc00298.1.g00360.1.sm.mk, Zpz_sc01503.1.g00070.1.sm.mk, Zpz_sc00347.1.g00290.1.sm.mkhc, Zpz_sc00623.1.g00120.1.es.mkhc, Zpz_sc00858.1.g00010.1.sm.mk, Zpz_sc00403.1.g00010.1.sm.mkhc, Zpz_sc02006.1.g00110.1.am.mk, Zpz_sc00004.1.g01600.1.sm.mk, Zpz_sc00266.1.g00160.1.sm.mk, Zpz_sc00036.1.g01090.1.sm.mkhc, Zpz_sc02144.1.g00130.1.sm.mkhc, Zpz_sc02481.1.g00120.1.sm.mk, Zpz_sc00889.1.g00140.1.sm.mkhc, Zpz_sc02495.1.g00070.1.sm.mk, Zpz_sc00069.1.g00100.1.sm.mkhc, Zpz_sc00769.1.g00070.1.sm.mk, Zpz_sc00086.1.g00390.1.sm.mk,
Zpz_sc00169.1.g00040.1.am.mk, Zpz_sc00724.1.g00050.1.sm.mkhc, Zpz_sc00529.1.g00270.1.sm.mk, Zpz_sc00220.1.g00340.1.am.mk, Zpz_sc00267.1.g00250.1.am.mk, Zpz_sc00151.1.g00250.1.es.mkhc, Zpz_sc00168.1.g00390.1.sm.mkhc, Zpz_sc05022.1.g00030.1.am.mk, Zpz_sc01218.1.g00220.1.am.mkhc, Zpz_sc02126.1.g00090.1.sm.mk, Zpz_sc00103.1.g00730.1.am.mk, Zpz_sc00721.1.g00270.1.sm.mkhc, Zpz_sc03698.1.g00040.1.am.mk, Zpz_sc00935.1.g00220.1.am.mk, Zpz_sc00236.1.g00480.1.sm.mkhc, Zpz_sc00998.1.g00230.1.am.mk, Zpz_sc02934.1.g00090.1.am.mkhc, Zpz_sc00003.1.g00770.1.am.mk, Zpz_sc00104.1.g00190.1.sm.mkhc, Zpz_sc02983.1.g00010.1.sm.mk, Zpz_sc03202.1.g00010.1.am.mk, Zpz_sc02788.1.g00060.1.am.mk, Zpz_sc02517.1.g00050.1.sm.mk, Zpz_sc02012.1.g00020.1.sm.mkhc, Zpz_sc00546.1.g00310.1.sm.mk,
Zpz_sc00844.1.g00140.1.am.mk, Zpz_sc00940.1.g00240.1.sm.mkhc, Zpz_sc00008.1.g01430.1.sm.mkhc, Zpz_sc02593.1.g00130.1.sm.mk, Zpz_sc00148.1.g00050.1.sm.mkhc, Zpz_sc01066.1.g00170.1.sm.mkhc, Zpz_sc01494.1.g00130.1.sm.mkhc, Zpz_sc00999.1.g00070.1.am.mk, Zpz_sc02108.1.g00050.1.am.mkhc, Zpz_sc04242.1.g00050.1.sm.mkhc, Zpz_sc03200.1.g00060.1.sm.mkhc, Zpz_sc02997.1.g00040.1.sm.mkhc, Zpz_sc01292.1.g00150.1.am.mk, Zpz_sc01060.1.g00040.1.sm.mkhc, Zpz_sc00374.1.g00190.1.sm.mkhc, Zpz_sc00197.1.g00300.1.sm.mkhc, Zpz_sc03202.1.g00060.1.sm.mkhc, Zpz_sc01843.1.g00120.1.sm.mkhc, Zpz_sc01453.1.g00030.1.sm.mkhc, Zpz_sc00858.1.g00130.1.sm.mkhc, Zpz_sc00137.1.g00400.1.sm.mkhc, Zpz_sc02075.1.g00180.1.sm.mk, Zpz_sc04679.1.g00010.1.sm.mk, Zpz_sc01771.1.g00050.1.sm.mkhc, Zpz_sc04161.1.g00030.1.sm.mk,
Zpz_sc00060.1.g00800.1.am.mk, Zpz_sc00532.1.g00170.1.am.mk, Zpz_sc01081.1.g00130.1.am.mk, Zpz_sc01536.1.g00140.1.sm.mk, Zpz_sc01011.1.g00150.1.sm.mkhc, Zpz_sc03625.1.g00020.1.am.mk, Zpz_sc00288.1.g00040.1.am.mkhc, Zpz_sc01642.1.g00050.1.sm.mk, Zpz_sc01919.1.g00220.1.am.mk, Zpz_sc00598.1.g00110.1.sm.mk, Zpz_sc03133.1.g00010.1.sm.mk, Zpz_sc00007.1.g00470.1.sm.mk, Zpz_sc01420.1.g00070.1.sm.mk, Zpz_sc00346.1.g00340.1.sm.mk, Zpz_sc04319.1.g00020.1.sm.mkhc, Zpz_sc02010.1.g00040.1.am.mk, Zpz_sc01526.1.g00100.1.sm.mk, Zpz_sc00314.1.g00150.1.am.mk, Zpz_sc01697.1.g00010.1.am.mk, Zpz_sc02761.1.g00030.1.sm.mkhc, Zpz_sc01827.1.g00090.1.sm.mkhc, Zpz_sc02409.1.g00140.1.am.mk, Zpz_sc00053.1.g00560.1.sm.mkhc, Zpz_sc00278.1.g00060.1.am.mkhc, Zpz_sc03873.1.g00050.1.sm.mkhc,
Zpz_sc00459.1.g00040.1.sm.mkhc, Zpz_sc00553.1.g00290.1.sm.mkhc, Zpz_sc00330.1.g00150.1.am.mk, Zpz_sc01587.1.g00010.1.am.mkhc, Zpz_sc01205.1.g00250.1.am.mk, Zpz_sc01112.1.g00180.1.sm.mk, Zpz_sc03136.1.g00050.1.sm.mkhc, Zpz_sc00134.1.g00520.1.sm.mkhc, Zpz_sc02339.1.g00100.1.am.mk, Zpz_sc01893.1.g00170.1.sm.mk, Zpz_sc01998.1.g00020.1.am.mk, Zpz_sc01921.1.g00080.1.sm.mkhc, Zpz_sc03840.1.g00010.1.am.mk, Zpz_sc01245.1.g00150.1.sm.mkhc, Zpz_sc01697.1.g00080.1.am.mk, Zpz_sc00644.1.g00250.1.sm.mkhc, Zpz_sc00113.1.g00670.1.sm.mkhc, Zpz_sc00484.1.g00090.1.am.mk, Zpz_sc00854.1.g00080.1.am.mkhc, Zpz_sc00745.1.g00200.1.am.mk, Zpz_sc03925.1.g00020.1.am.mk, Zpz_sc02361.1.g00050.1.sm.mk, Zpz_sc00858.1.g00210.1.am.mkhc, Zpz_sc01230.1.g00240.1.am.mk, Zpz_sc00700.1.g00290.1.am.mk,
Zpz_sc00035.1.g00510.1.am.mk, Zpz_sc00097.1.g00200.1.sm.mkhc, Zpz_sc00563.1.g00350.1.sm.mkhc, Zpz_sc00339.1.g00130.1.sm.mkhc, Zpz_sc02007.1.g00040.1.sm.mkhc, Zpz_sc00438.1.g00080.1.am.mk, Zpz_sc03711.1.g00090.1.sm.mk, Zpz_sc01771.1.g00080.1.sm.mk, Zpz_sc00090.1.g00640.1.sm.mkhc, Zpz_sc00927.1.g00250.1.sm.mk, Zpz_sc00297.1.g00180.1.am.mk, Zpz_sc00003.1.g01200.1.sm.mkhc, Zpz_sc00121.1.g00240.1.sm.mk, Zpz_sc01178.1.g00150.1.sm.mkhc, Zpz_sc00719.1.g00060.1.sm.mkhc, Zpz_sc03229.1.g00070.1.sm.mkhc, Zpz_sc02245.1.g00020.1.sm.mk, Zpz_sc04193.1.g00010.1.am.mk, Zpz_sc00365.1.g00180.1.sm.mkhc, Zpz_sc01218.1.g00130.1.am.mk, Zpz_sc00682.1.g00120.1.sm.mkhc, Zpz_sc02361.1.g00040.1.sm.mkhc, Zpz_sc02400.1.g00140.1.am.mk, Zpz_sc00394.1.g00230.1.sm.mk, Zpz_sc00244.1.g00200.1.am.mk

Regulon: Zpz_sc01107.1.g00210.1.sm.mk targets
